One subsystem of 2786956.3 (emmamglass/ProbioticsAndWomensHealth), a genome-scale metabolic model of Phocaeicola faecalis: 3 reactions and 1 gene.
The model file names no subsystems; reactions are grouped by the subsystem or pathway that their identifiers have in BiGG, VMH, KEGG or MetaCyc, so a group may be only a fragment of its pathway.
The model names genes by KEGG entries, such as poi:BOP93_21200. These are probably homologs, not this organism's own genes.

- Trinitrotoluene + 2 NADPH + 2 H+ ⇌ 4-Hydroxylamino-2,6-dinitrotoluene + H2O + 2 NADP in the cytosol. rxn07804 (EC 1.-.-.-), encoded by poi:BOP93_21200.
- 2 NADH + 2 H+ + Trinitrotoluene ⇌ H2O + 2 NAD + 4-Hydroxylamino-2,6-dinitrotoluene in the cytosol. rxn07807 (EC 1.-.-.-), encoded by poi:BOP93_21200.
- 2 NADH + 2 H+ + Trinitrotoluene ⇌ 2-Hydroxylamino-4,6-dinitrotoluene + H2O + 2 NAD in the cytosol. rxn07832 (EC 1.-.-.-), encoded by poi:BOP93_21200.

Subsystem: Nitrotoluene degradation